Alkane degradation in Pseudomonas batumici

Class: Hydrocarbon metabolism. Proteins placed by automatic annotation (unreviewed entries).

Other members. Genes: UCMB321_5426 (A0A0C2HUA2)
